Corynebacterium-Pseudopelargi (paromita98/RECONSTRUCTION-OF-GENOME-SCALE-METABOLIC-MODEL): L-isoleucine biosynthesis V
Organism: Corynebacterium pseudopelargi
6 reactions and 1 gene.

1. Acetate:CoA ligase (AMP-forming), EC 6.2.1.1
   ATP + CoA + Acetate -> PPi + H+ + AMP + Acetyl-CoA  (cytosol)

2. ATP:acetate adenylyltransferase, EC 6.2.1.1
   ATP + Acetate -> PPi + Acetyl adenylate  (cytosol)

3. acetyl adenylate:CoA acetyltransferase, EC 6.2.1.1
   CoA + Acetyl adenylate -> H+ + AMP + Acetyl-CoA  (cytosol)

4. L-Leucine:2-oxoglutarate aminotransferase, EC 2.6.1.42
   2-Oxoglutarate + L-Leucine <-> L-Glutamate + 4MOP  (cytosol)
   Genes: NZ_CP033898_1_774040_775125

5. L-Valine:2-oxoglutarate aminotransferase, EC 2.6.1.42
   2-Oxoglutarate + L-Valine <-> L-Glutamate + 3-Methyl-2-oxobutanoate  (cytosol)
   Genes: NZ_CP033898_1_774040_775125

6. L-Isoleucine:2-oxoglutarate aminotransferase, EC 2.6.1.42
   2-Oxoglutarate + L-Isoleucine <-> L-Glutamate + 3MOP  (cytosol)
   Genes: NZ_CP033898_1_774040_775125